FMN biosynthesis in Colletotrichum chlorophyti

Class: Cofactor biosynthesis. Proteins placed by automatic annotation (unreviewed entries).

Sub-pathway: FMN from riboflavin (ATP route)
Step 1 of 1: riboflavin kinase (EC 2.7.1.26). Genes: CCHL11_04080 (A0A1Q8RPP8)
  riboflavin + ATP = FMN + ADP + H(+) [RHEA:14357]
